# Protein translocation > endoplasmic reticulum > co-translational insertion system > SRP (signal recognition particle) complex > component SRP19

Organism: Triticum turgidum
Source: MapMan bin assignment (PLAZA 5.0)

Genes assigned to this bin (2):
- TRITD7Av1G177380
- TRITD7Bv1G139000

Identifier: 23.3.1.1.1
Parent bin: Protein translocation > endoplasmic reticulum > co-translational insertion system > SRP (signal recognition particle) complex
